Dimethylallyl diphosphate biosynthesis in Embleya hyalina

Class: Isoprenoid biosynthesis. Proteins placed by automatic annotation (unreviewed entries).

Sub-pathway: dimethylallyl diphosphate from (2E)-4-hydroxy-3-methylbutenyl diphosphate
Step 1 of 1: 4-hydroxy-3-methylbut-2-enyl diphosphate reductase (EC 1.17.7.4). Genes: ispH (EHYA_09199, A0A401Z3L3)
  dimethylallyl diphosphate + 2 oxidized [2Fe-2S]-[ferredoxin] + H2O = (2E)-4-hydroxy-3-methylbut-2-enyl diphosphate + 2 reduced [2Fe-2S]-[ferredoxin] + 2 H(+) [RHEA:24825]
  isopentenyl diphosphate + 2 oxidized [2Fe-2S]-[ferredoxin] + H2O = (2E)-4-hydroxy-3-methylbut-2-enyl diphosphate + 2 reduced [2Fe-2S]-[ferredoxin] + 2 H(+) [RHEA:24488]

Sub-pathway: dimethylallyl diphosphate from isopentenyl diphosphate
Step 1 of 1: isopentenyl-diphosphate Delta-isomerase (EC 5.3.3.2). Genes: idi_1 (EHYA_08096, A0A401Z0P5), idi_2 (EHYA_10388, A0A401Z6Y1)
  isopentenyl diphosphate = dimethylallyl diphosphate [RHEA:23284]
